Menaquinone biosynthesis in Parazoarcus communis TSPY31

Genome GCF_003111645.1 (Betaproteobacteria); 7 of 12 orthologous groups present.

- MenD, 2-succinyl-5-enolpyruvyl-6-hydroxy-3-cyclohexene-1-carboxylate synthase (COG1165; EC 2.2.1.9): CEW83_RS08600 (WP_108951287.1, 575 aa)
  isochorismate + 2-oxoglutarate + H(+) = 5-enolpyruvoyl-6-hydroxy-2-succinyl-cyclohex-3-ene-1-carboxylate + CO2
- MenH, 2-succinyl-6-hydroxy-2,4-cyclohexadiene-1-carboxylate synthase (COG0596; EC 4.2.99.20): CEW83_RS03595 (WP_108948122.1, 298 aa), CEW83_RS03635 (WP_108948129.1, 292 aa), CEW83_RS04695 (WP_108948300.1, 247 aa), CEW83_RS06130 (WP_108948554.1, 268 aa), CEW83_RS06360 (WP_108948596.1, 304 aa), CEW83_RS06465 (WP_108951240.1, 243 aa), CEW83_RS06870 (WP_108951244.1, 291 aa), CEW83_RS07010 (WP_108948712.1, 299 aa), CEW83_RS08780 (WP_108949006.1, 256 aa), CEW83_RS11530 (WP_108949471.1, 298 aa), CEW83_RS12260 (WP_108949597.1, 264 aa), CEW83_RS14835 (WP_108950027.1, 340 aa), CEW83_RS16400 (WP_108950292.1, 280 aa)
  5-enolpyruvoyl-6-hydroxy-2-succinyl-cyclohex-3-ene-1-carboxylate = (1R,6R)-6-hydroxy-2-succinyl-cyclohexa-2,4-diene-1-carboxylate + pyruvate
- MenE/FadK, O-succinylbenzoic acid-CoA ligase (COG0318; EC 6.2.1.26): CEW83_RS00370 (WP_108947571.1, 560 aa), CEW83_RS02385 (WP_108947917.1, 543 aa), CEW83_RS03550 (WP_108948113.1, 544 aa), CEW83_RS04520 (WP_108951205.1, 550 aa), CEW83_RS05510 (WP_234419002.1, 938 aa), CEW83_RS09300 (WP_234419041.1, 546 aa), CEW83_RS16990 (WP_108950397.1, 562 aa)
  2-succinylbenzoate + ATP + CoA = 2-succinylbenzoyl-CoA + AMP + diphosphate
- FadM, 1,4-dihydroxy-2-naphthoyl-CoA hydrolase (COG0824; EC 3.1.2.28): CEW83_RS03875 (WP_108948164.1, 151 aa), CEW83_RS06235 (WP_108948572.1, 135 aa), CEW83_RS14535 (WP_108949981.1, 148 aa), CEW83_RS18015 (WP_108950584.1, 144 aa), CEW83_RS18135 (WP_108950605.1, 148 aa)
  1,4-dihydroxy-2-naphthoyl-CoA + H2O = 1,4-dihydroxy-2-naphthoate + CoA + H(+)
- MenA, 1,4-dihydroxy-2-naphthoate polyprenyltransferase (COG1575; EC 2.5.1.74): CEW83_RS19815 (WP_199915164.1, 318 aa)
  an all-trans-polyprenyl diphosphate + 1,4-dihydroxy-2-naphthoate + H(+) = a 2-demethylmenaquinol + CO2 + diphosphate
- Add, 6-amino-6-deoxyfutalosine deaminase (COG1816; EC 3.5.4.40): CEW83_RS13855 (WP_108951410.1, 335 aa)
  6-amino-6-deoxyfutalosine + H2O + H(+) = futalosine + NH4(+)
- MtnN, Futalosine hydrolase (COG0775; EC 3.2.2.26): CEW83_RS14660 (WP_108950002.1, 503 aa)
  futalosine + H2O = dehypoxanthine futalosine + hypoxanthine
Not found in this genome: MenF (COG1169), MenC (COG1441), MenB (COG0447), MqnA (COG1427), MqnD (COG2107)
